Polypeptide chain elongation in Derxia gummosa DSM 723

Class: Protein biosynthesis. Proteins placed by automatic annotation (unreviewed entries).

Other members. Genes: efp (A0A8B6X6Y2)
